Purine and Pyrimidine Biosynthesis in Syntrophobotulus glycolicus DSM 8271
Subsystem of EMBL GEMs Syntrophobotulus glycolicus DSM 8271, a genome-scale metabolic model of Syntrophobotulus glycolicus DSM 8271. It holds 24 reactions and 23 genes.
The model file names no subsystems; reactions are grouped by the subsystem or pathway that their identifiers have in BiGG, VMH, KEGG or MetaCyc, so a group may be only a fragment of its pathway.

reaction | equation | compartment | EC | gene rule | PMID
Adenylosuccinate synthase | L-Aspartate + GTP + IMP => N6-(1,2-Dicarboxyethyl)-AMP + GDP + 2 H+ + Phosphate | cytosol | 6.3.4.4 | WP_041444879.1 | -
Adenylsuccinate lyase | N6-(1,2-Dicarboxyethyl)-AMP <=> AMP + Fumarate | cytosol | 4.3.2.2 | WP_013625514.1 | -
Adenylosuccinate lyase | (S)-2-[5-Amino-1-(5-phospho-D-ribosyl)imidazole-4-carboxamido]succinate <=> 5-Amino-1-(5-Phospho-D-ribosyl)imidazole-4-carboxamide + Fumarate | cytosol | 4.3.2.2 | WP_013625514.1 | -
Phosphoribosylaminoimidazolecarboxamide formyltransferase | 10-Formyltetrahydrofolate + 5-Amino-1-(5-Phospho-D-ribosyl)imidazole-4-carboxamide <=> 5-Formamido-1-(5-phospho-D-ribosyl)imidazole-4-carboxamide + 5,6,7,8-Tetrahydrofolate | cytosol | 2.1.2.3 | WP_013625506.1 | -
IMP cyclohydrolase | H2O + IMP <=> 5-Formamido-1-(5-phospho-D-ribosyl)imidazole-4-carboxamide | cytosol | 3.5.4.10 | WP_013625506.1 | -
Phosphoribosylglycinamide formyltransferase | 10-Formyltetrahydrofolate + N1-(5-Phospho-D-ribosyl)glycinamide <=> N2-Formyl-N1-(5-phospho-D-ribosyl)glycinamide + H+ + 5,6,7,8-Tetrahydrofolate | cytosol | 2.1.2.2 | WP_041445377.1 | -
Phosphoribosylformylglycinamidine synthase | ATP + N2-Formyl-N1-(5-phospho-D-ribosyl)glycinamide + L-Glutamine + H2O => ADP + 2-(Formamido)-N1-(5-phospho-D-ribosyl)acetamidine + L-Glutamate + H+ + Phosphate | cytosol | 6.3.5.3 | WP_013625511.1 | -
Phosphoribosylaminoimidazole synthase | ATP + 2-(Formamido)-N1-(5-phospho-D-ribosyl)acetamidine => ADP + 5-amino-1-(5-phospho-D-ribosyl)imidazole + 2 H+ + Phosphate | cytosol | 6.3.3.1 | WP_013625508.1 | -
Phosphoribosylaminoimidazole carboxylase | 5-amino-1-(5-phospho-D-ribosyl)imidazole + ATP + Bicarbonate => 5-phosphoribosyl-5-carboxyaminoimidazole + ADP + H+ + Phosphate | cytosol | 6.3.4.18 | WP_013624945.1 | -
Phosphoribosylaminoimidazole carboxylase (mutase rxn) | 5-amino-1-(5-phospho-D-ribosyl)imidazole-4-carboxylate <=> 5-phosphoribosyl-5-carboxyaminoimidazole | cytosol | 5.4.99.18 | WP_013624945.1 | -
Aspartate carbamoyltransferase | L-Aspartate + Carbamoyl phosphate => N-Carbamoyl-L-aspartate + H+ + Phosphate | cytosol | 2.1.3.2 | WP_013623908.1 | -
Dihydroorotase | (S)-Dihydroorotate + H2O <=> N-Carbamoyl-L-aspartate + H+ | cytosol | 3.5.2.3 | WP_013623909.1 | -
CTP synthase (glutamine) | ATP + L-Glutamine + H2O + UTP => ADP + CTP + L-Glutamate + 2 H+ + Phosphate | cytosol | 6.3.4.2 | WP_013626287.1 | -
Dihydroorotic acid (menaquinone-8) | (S)-Dihydroorotate + Menaquinone 8 => Menaquinol 8 + Orotate | cytosol | - | WP_013623913.1 and WP_041444984.1 | -
Orotate phosphoribosyltransferase | Orotidine 5'-phosphate + Diphosphate <=> Orotate + 5-Phospho-alpha-D-ribose 1-diphosphate | cytosol | 2.4.2.10 | WP_013623915.1 | -
Glutamine phosphoribosyldiphosphate amidotransferase | L-Glutamine + H2O + 5-Phospho-alpha-D-ribose 1-diphosphate => L-Glutamate + Diphosphate + 5-Phospho-beta-D-ribosylamine | cytosol | 2.4.2.14 | WP_013625509.1 | -
Phosphoribosylglycinamide synthase | ATP + Glycine + 5-Phospho-beta-D-ribosylamine <=> ADP + N1-(5-Phospho-D-ribosyl)glycinamide + H+ + Phosphate | cytosol | 6.3.4.13 | WP_013625502.1 | -
Dihydoorotic acid dehydrogenase  irreversible | (S)-Dihydroorotate + O2 => Hydrogen peroxide + Orotate | cytosol | 1.3.99.11 | WP_013623913.1 and WP_041444984.1 | -
IMP dehydrogenase | H2O + IMP + NAD+ => H+ + NADH + Xanthosine 5'-phosphate | cytosol | 1.1.1.205 | WP_013625176.1 or WP_013625330.1 or WP_013625759.1 | -
GMP synthase | ATP + Ammonium + Xanthosine 5'-phosphate => AMP + GMP + 2 H+ + Diphosphate | cytosol | 6.3.5.2 | WP_013625764.1 or WP_013625936.1 | -
Guanylate kinase  GMPdATP | DATP + GMP <=> DADP + GDP | cytosol | 2.7.4.8 | WP_041444991.1 | -
GMP synthase | ATP + L-Glutamine + H2O + Xanthosine 5'-phosphate => AMP + L-Glutamate + GMP + 2 H+ + Diphosphate | cytosol | 6.3.5.2 | WP_013625764.1 or WP_013625936.1 | -
Orotidine-5'-phosphate decarboxylase | H+ + Orotidine 5'-phosphate => CO2 + UMP | cytosol | 4.1.1.23 | WP_013623914.1 | -
Phosphoribosylaminoimidazolesuccinocarboxamide synthase | 5-amino-1-(5-phospho-D-ribosyl)imidazole-4-carboxylate + L-Aspartate + ATP => (S)-2-[5-Amino-1-(5-phospho-D-ribosyl)imidazole-4-carboxamido]succinate + ADP + H+ + Phosphate | cytosol | 6.3.2.6 | WP_013625513.1 | -

Genes: WP_013625514.1, WP_041444879.1, WP_013625506.1, WP_013624945.1, WP_013623908.1, WP_013626287.1, WP_013623913.1, WP_041444984.1, WP_013623909.1, WP_041445377.1, WP_041444991.1, WP_013625509.1, WP_013625764.1, WP_013625936.1, WP_013625176.1, WP_013625330.1, WP_013625759.1, WP_013623914.1, WP_013623915.1, WP_013625502.1, WP_013625508.1, WP_013625513.1, WP_013625511.1